One subsystem of EMBL GEMs Caloramator australicus RC3, a genome-scale metabolic model of Caloramator australicus RC3: 4 reactions and 4 genes.
The model file names no subsystems; reactions are grouped by the subsystem or pathway that their identifiers have in BiGG, VMH, KEGG or MetaCyc, so a group may be only a fragment of its pathway.

- L-Histidine -> Ammonium + Urocanate in the cytosol. Histidase r (EC 4.3.1.3), encoded by WP_008909501.1.
- H2O + Urocanate -> 4-Imidazolone-5-propanoate in the cytosol. Urocanase (EC 4.2.1.49), encoded by WP_008909090.1.
- H2O + 4-Imidazolone-5-propanoate -> H+ + N-Formimidoyl-L-glutamate in the cytosol. Imidazolonepropionase (EC 3.5.2.7), encoded by WP_008909092.1.
- ATP + Alpha-D-Ribose 5-phosphate <-> AMP + H+ + 5-Phospho-alpha-D-ribose 1-diphosphate in the cytosol. Phosphoribosylpyrophosphate synthetase (EC 2.7.6.1), encoded by WP_008908000.1.

Subsystem: Histidine metabolism